MapMan bin: Amino acid metabolism > degradation > arginine > urease accessory protein activities
Species: Durio zibethinus
Database: MapMan bin assignment (PLAZA 5.0)
Identifier: 4.2.1.3
Parent bin: Amino acid metabolism > degradation > arginine
Child terms with annotated genes: Amino acid metabolism > degradation > arginine > urease accessory protein activities > urease accessory protein (ureD) (1); Amino acid metabolism > degradation > arginine > urease accessory protein activities > urease accessory protein (ureF) (1); Amino acid metabolism > degradation > arginine > urease accessory protein activities > urease accessory protein (ureG) (1)

Amino acid metabolism > degradation > arginine > urease accessory protein activities > urease accessory protein (ureD) (1):
- Duzib248G1438

Amino acid metabolism > degradation > arginine > urease accessory protein activities > urease accessory protein (ureF) (1):
- Duzib041G0713

Amino acid metabolism > degradation > arginine > urease accessory protein activities > urease accessory protein (ureG) (1):
- Duzib235G0716
